Polypeptide chain elongation in Scleropages formosus

Class: Protein biosynthesis. Proteins placed by automatic annotation (unreviewed entries).

Member: protein-synthesizing GTPase (EC 3.6.5.3). Genes: GFM1 (A0A8C9QX24)
  GTP + H2O = GDP + phosphate + H(+) [RHEA:19669]
